Organism: Chryseobacterium indologenes. Proteins placed by automatic annotation (unreviewed entries).

Sub-pathway: protein N(6)-(lipoyl)lysine from octanoyl-[acyl-carrier-protein]
Step 1 of 2: lipoyl(octanoyl) transferase (EC 2.3.1.181). Genes: lipB (AOB46_05185, A0A0N0IXI0)
  octanoyl-[ACP] + L-lysyl-[protein] = N(6)-octanoyl-L-lysyl-[protein] + holo-[ACP] + H(+) [RHEA:17665]
Step 2 of 2: lipoyl synthase (EC 2.8.1.8). Genes: lipA (AOB46_20900, A0A0N1KR51)
  [[Fe-S] cluster scaffold protein carrying a second [4Fe-4S](2+) cluster] + N(6)-octanoyl-L-lysyl-[protein] + 2 oxidized [2Fe-2S]-[ferredoxin] + 2 S-adenosyl-L-methionine + 4 H(+) = [[Fe-S] cluster scaffold protein] + N(6)-[(R)-dihydrolipoyl]-L-lysyl-[protein] + 4 Fe(3+) + 2 hydrogen sulfide + 2 5'-deoxyadenosine + 2 L-methionine + 2 reduced [2Fe-2S]-[ferredoxin] [RHEA:16585]

Pathway: protein lipoylation via endogenous pathway (protein modification) in Chryseobacterium indologenes.
